Pathway: Pentose phosphate pathway - Metarhizium acridum
KEGG pathway maw00030
Organism: Metarhizium acridum (Eukaryotes > Fungi > Ascomycetes > Sordariomycetes)
The steps and any description are KEGG's general ones. This genome's genes are matched to them by orthology.
Class: Metabolism > Carbohydrate metabolism

## Pentose phosphate pathway (Pentose phosphate cycle) (module M00004, complete in this genome)
Step 1: beta-D-Glucose 6-phosphate => D-Glucono-1,5-lactone 6-phosphate. beta-D-Glucose 6-phosphate + NADP+ <=> D-Glucono-1,5-lactone 6-phosphate + NADPH + H+ (R02736, EC 1.1.1.363, 1.1.1.49). Catalysed by glucose-6-phosphate 1-dehydrogenase: ZWF1_2 (90963253). Alternatively: beta-D-Glucose 6-phosphate + NAD+ <=> D-Glucono-1,5-lactone 6-phosphate + NADH + H+ (R10907, EC 1.1.1.363). Catalysed by glucose-6-phosphate 1-dehydrogenase: ZWF1_2.
Step 2: D-Glucono-1,5-lactone 6-phosphate => 6-Phospho-D-gluconate. D-Glucono-1,5-lactone 6-phosphate + H2O <=> 6-Phospho-D-gluconate (R02035, EC 3.1.1.31). Catalysed by 6-phosphogluconolactonase: SOL1_1 (19247997).
Step 3: 6-Phospho-D-gluconate => D-Ribulose 5-phosphate. 6-Phospho-D-gluconate + NADP+ <=> D-Ribulose 5-phosphate + CO2 + NADPH + H+ (R01528, EC 1.1.1.44). Catalysed by 6-phosphogluconate dehydrogenase: J3458_013390 (19247540), GND1 (19249584). Alternatively: 6-Phospho-D-gluconate + NAD+ <=> D-Ribulose 5-phosphate + CO2 + NADH + H+ (R10221, EC 1.1.1.343). Catalysed by 6-phosphogluconate dehydrogenase: J3458_013390, GND1.
Step 4: D-Ribulose 5-phosphate <=> D-Xylulose 5-phosphate (R01529, EC 5.1.3.1). Catalysed by ribulose-phosphate 3-epimerase: RPE1 (19247362).
Step 5: From the product of step 3: D-Ribulose 5-phosphate <=> D-Ribose 5-phosphate. D-Ribose 5-phosphate <=> D-Ribulose 5-phosphate (R01056, EC 5.3.1.6). Catalysed by ribose 5-phosphate isomerase A: RKI1 (19252465); ribose 5-phosphate isomerase B: DERI1_1 (19245495).
Step 6: D-Ribose 5-phosphate + D-Xylulose 5-phosphate <=> Sedoheptulose 7-phosphate + D-Glyceraldehyde 3-phosphate. Sedoheptulose 7-phosphate + D-Glyceraldehyde 3-phosphate <=> D-Ribose 5-phosphate + D-Xylulose 5-phosphate (R01641, EC 2.2.1.1). Catalysed by transketolase: TKL1 (19245456).
Step 7: Sedoheptulose 7-phosphate + D-Glyceraldehyde 3-phosphate <=> D-Erythrose 4-phosphate + D-Fructose 6-phosphate (R08575, EC 2.2.1.2). Catalysed by transaldolase: J3458_019646 (19245715), TAL1_3 (19249162).
Step 8: D-Erythrose 4-phosphate + D-Xylulose 5-phosphate <=> D-Fructose 6-phosphate + D-Glyceraldehyde 3-phosphate. D-Fructose 6-phosphate + D-Glyceraldehyde 3-phosphate <=> D-Erythrose 4-phosphate + D-Xylulose 5-phosphate (R01067, EC 2.2.1.1). Catalysed by transketolase: TKL1.
Step 9: D-Fructose 6-phosphate <=> alpha-D-Glucose 6-phosphate. alpha-D-Glucose 6-phosphate <=> D-Fructose 6-phosphate (R13199, EC 5.3.1.9). Catalysed by glucose-6-phosphate isomerase: PGI1_2 (19244591).
Step 10: alpha-D-Glucose 6-phosphate <=> beta-D-Glucose 6-phosphate (R02739, EC 5.3.1.9). Catalysed by glucose-6-phosphate isomerase: PGI1_2.

## Formaldehyde assimilation, ribulose monophosphate pathway (module M00345, partly present)
Step 1: D-Ribulose 5-phosphate + Formaldehyde <=> D-arabino-Hex-3-ulose 6-phosphate. Reaction R05338. No gene is listed for this step.
Step 2: D-arabino-Hex-3-ulose 6-phosphate <=> D-Fructose 6-phosphate. Reaction R05339. No gene is listed for this step.
Step 3: D-Fructose 6-phosphate => D-Fructose 1,6-bisphosphate. ATP + D-Fructose 6-phosphate <=> ADP + D-Fructose 1,6-bisphosphate (R00756, EC 2.7.1.11). Catalysed by 6-phosphofructokinase 1: PFK1_3 (19249209).
Step 4: D-Fructose 1,6-bisphosphate <=> D-Glyceraldehyde 3-phosphate. D-Fructose 1,6-bisphosphate <=> Glycerone phosphate + D-Glyceraldehyde 3-phosphate (R01068, EC 4.1.2.13). Catalysed by fructose-bisphosphate aldolase, class II: FBA1_1 (19253185).

## Further reactions
* D-Ribose 5-phosphate <=> 5-Phospho-alpha-D-ribose 1-diphosphate. ATP + D-Ribose 5-phosphate <=> AMP + 5-Phospho-alpha-D-ribose 1-diphosphate (R01049, EC 2.7.6.1). Catalysed by ribose-phosphate pyrophosphokinase: PRS4_1 (19247064), PRS5_1 (19247884), PRS1_1 (19252502).
* D-Xylulose 5-phosphate => D-Glyceraldehyde 3-phosphate. D-Xylulose 5-phosphate + Orthophosphate <=> Acetyl phosphate + D-Glyceraldehyde 3-phosphate + H2O (R01621, EC 4.1.2.9). Catalysed by xylulose-5-phosphate/fructose-6-phosphate phosphoketolase: J3458_013391 (19247541), J3458_018792 (19248970).
* D-Fructose 1,6-bisphosphate => D-Fructose 6-phosphate. D-Fructose 1,6-bisphosphate + H2O <=> D-Fructose 6-phosphate + Orthophosphate (R00762, EC 3.1.3.11). Catalysed by fructose-1,6-bisphosphatase I: FBP1_1 (19254150).
* alpha-D-Glucose 6-phosphate <=> beta-D-Fructose 6-phosphate (R02740, EC 5.3.1.9). Catalysed by glucose-6-phosphate isomerase: PGI1_2.
* D-Gluconic acid => 6-Phospho-D-gluconate. ATP + D-Gluconic acid <=> ADP + 6-Phospho-D-gluconate (R01737, EC 2.7.1.12). Catalysed by gluconokinase: J3458_014423 (19245544), J3458_003238 (19251394).
* D-Glucono-1,5-lactone => D-Gluconic acid. D-Glucono-1,5-lactone + H2O <=> D-Gluconic acid (R01519, EC 3.1.1.17). Catalysed by gluconolactonase: J3458_022110 (19247258), J3458_021756 (19253654).
* D-Ribose <=> D-Ribose 5-phosphate. ATP + D-Ribose <=> ADP + D-Ribose 5-phosphate (R01051, EC 2.7.1.15). Catalysed by ribokinase: J3458_002031 (19245020), RBK1_1 (19246437).
* alpha-D-Ribose 1-phosphate <=> D-Ribose 5-phosphate (R01057, EC 5.4.2.2). Catalysed by phosphoglucomutase: PGM2 (19247524).
* 2-Deoxy-D-ribose 5-phosphate <=> D-Glyceraldehyde 3-phosphate. 2-Deoxy-D-ribose 5-phosphate <=> D-Glyceraldehyde 3-phosphate + Acetaldehyde (R01066, EC 4.1.2.4). Catalysed by deoxyribose-phosphate aldolase: J3458_018950 (19246243).
* Deoxyribose <=> 2-Deoxy-D-ribose 5-phosphate. 2-Deoxy-D-ribose 5-phosphate + ADP <=> Deoxyribose + ATP (R02750, EC 2.7.1.15). Catalysed by ribokinase: J3458_002031, RBK1_1.

## Modules complete in this genome
* Pentose phosphate pathway (Pentose phosphate cycle) (M00004)
* PRPP biosynthesis, ribose-5P => PRPP (M00005)
* Pentose phosphate pathway, oxidative phase, glucose-6P => ribulose-5P (M00006)
* Pentose phosphate pathway, non-oxidative phase, fructose-6P => ribose-5P (M00007)
